Organism: Aquilegia oxysepala
Source: MapMan bin assignment (PLAZA 5.0)

Genes assigned to this bin (1):
- Aqoxy7G02848

MapMan bin: External stimuli response > pathogen > defense mechanisms > systemic acquired resistance (SAR) > pipecolic acid metabolism > pipecolate oxidase (SOX)
Identifier: 26.9.3.1.5.4
Parent bin: External stimuli response > pathogen > defense mechanisms > systemic acquired resistance (SAR) > pipecolic acid metabolism
